EMBL GEMs Azorhizobium doebereinerae UFLA1 100: Anaplerotic Reactions
Organism: Azorhizobium doebereinerae UFLA1 100
7 reactions and 8 genes.
The model file names no subsystems; reactions are grouped by the subsystem or pathway that their identifiers have in BiGG, VMH, KEGG or MetaCyc, so a group may be only a fragment of its pathway.

- Acetyl-CoA + Glyoxylate + H2O => CoA + H+ + L-Malate in the cytosol. Malate synthase (EC 2.3.3.9), encoded by WP_029005956.1.
- L-Malate + NAD+ => CO2 + NADH + Pyruvate in the cytosol. Malic enzyme (NAD) (EC 1.1.1.39), encoded by WP_029005700.1.
- L-Malate + NADP+ => CO2 + NADPH + Pyruvate in the cytosol. Malic enzyme (NADP) (EC 1.1.1.40), encoded by WP_029004959.1.
- H2O + Diphosphate => H+ + 2 Phosphate in the cytosol. Inorganic diphosphatase (EC 3.6.1.1), encoded by WP_029005623.1 or WP_029005816.1 or WP_035715579.1.
- H2O + Inorganic triphosphate => H+ + Phosphate + Diphosphate in the cytosol. Inorganic triphosphatase (EC 3.6.1.25), encoded by WP_029005816.1 or WP_035715579.1.
- CO2 + H2O + Phosphoenolpyruvate => H+ + Oxaloacetate + Phosphate in the cytosol. Phosphoenolpyruvate carboxylase (EC 4.1.1.31), encoded by WP_029006668.1.
- ATP + Oxaloacetate => ADP + CO2 + Phosphoenolpyruvate in the cytosol. Phosphoenolpyruvate carboxykinase (EC 4.1.1.49), encoded by WP_029005484.1.